Gut microbiome atlas model msp_1463, a genome-scale metabolic model of unclassified Succinivibrionaceae (metagenomic species pangenome msp_1463): subsystems with one or two reactions
The model file names no subsystems; reactions are grouped by the subsystem or pathway that their identifiers have in BiGG, VMH, KEGG or MetaCyc, so a group may be only a fragment of its pathway.

(aminomethyl)phosphonate degradation
- H2O + PPi -> 2 Phosphate + 2 H+ in the cytosol. Pyrophosphate phosphohydrolase (EC 3.6.1.1), no gene assigned.

pyruvate fermentation to acetate and lactate I
- NAD + CoA + Pyruvate -> NADH + CO2 + Acetyl-CoA in the cytosol. pyruvate:NAD+ 2-oxidoreductase (CoA-acetylating) (EC 1.2.4.1, 1.8.1.4, 2.3.1.12, 1.2.1.51), no gene assigned.

superoxide radicals degradation
- 2 O2- -> O2 + H2O2 in the cytosol. Superoxide:superoxide oxidoreductase (EC 1.15.1.1), no gene assigned.

D-Alanine metabolism
- L-Alanine <-> D-Alanine in the cytosol. L-Alanine racemase (EC 5.1.1.1), no gene assigned.
- ATP + 2 D-Alanine -> ADP + Phosphate + H+ + Ala-Ala in the cytosol. D-AlanineD-Alanine ligase (ADP-forming) (EC 6.3.2.4), no gene assigned.

superpathway of chorismate metabolism
- H2O + GTP -> Formate + H+ + 7,8-Dihydroneopterin 3'-triphosphate in the cytosol. GTP 7,8-8,9-dihydrolase (EC 3.5.4.16), no gene assigned.

S-methyl-5-thio-alpha-D-ribose 1-phosphate degradation II
- MTTL + O-Acetyl-L-homoserine -> Acetate + L-Methionine + H+ in the cytosol. O-Acetyl-L-homoserine acetate-lyase (adding methanethiol) (EC 2.5.1.49, 4.2.99.10), no gene assigned.

Steroid biosynthesis
- 2 Farnesyldiphosphate -> PPi + Presqualene diphosphate in the cytosol. Farnesyl-diphosphate:farnesyl-diphosphate farnesyltransferase (EC 2.5.1.21), no gene assigned.
- NADPH + H+ + Presqualene diphosphate -> NADP + PPi + Supraene in the cytosol. Presqualene diphosphate:farnesyl-diphosphate farnesyltransferase (EC 2.5.1.21), no gene assigned.

Carbon fixation in photosynthetic organisms
- D-fructose-6-phosphate + Glyceraldehyde3-phosphate <-> D-Xylulose5-phosphate + D-Erythrose4-phosphate in the cytosol. D-Fructose 6-phosphate:D-glyceraldehyde-3-phosphate glycolaldehyde (EC 2.2.1.1), no gene assigned.
- Sedoheptulose 1,7-bisphosphate <-> Glycerone-phosphate + D-Erythrose4-phosphate in the cytosol. Sedoheptulose 1,7-bisphosphate D-glyceraldehyde-3-phosphate-lyase (EC 4.1.2.13), no gene assigned.

Fatty acid elongation
- CoA + 3-Oxohexanoyl-CoA -> Acetyl-CoA + Butyryl-CoA in the cytosol. Acetyl-CoA:acetyl-CoA C-acetyltransferase (EC 2.3.1.9, 2.3.1.16), no gene assigned.

Synthesis and degradation of ketone bodies
- HMG-CoA <-> Acetyl-CoA + Acetoacetate in the cytosol. (S)-3-Hydroxy-3-methylglutaryl-CoA acetoacetate-lyase (EC 4.1.3.4), no gene assigned.

Nitrogen metabolism
- ADP + Carbamoylphosphate -> ATP + H+ + Carbamate in the cytosol. ATP:carbamate phosphotransferase (EC 2.7.2.2), no gene assigned.
- 16 H2O + 16 ATP + N2 + 8 Reducedferredoxin <-> 16 ADP + 16 Phosphate + 2 NH3 + 6 H+ + 8 Oxidizedferredoxin + H2 in the cytosol. reduced ferredoxin:dinitrogen oxidoreductase (ATP-hydrolysing) (EC 1.18.6.1), no gene assigned.

superpathway of (Kdo)2-lipid A biosynthesis
- D-Arabinose5-phosphate <-> D-Ribulose5-phosphate in the cytosol. D-Arabinose-5-phosphate ketol-isomerase (EC 5.3.1.13), no gene assigned.

succinoglycan biosynthesis
- UDP-galactose + Undecaprenylphosphate <-> UMP + alpha-D-Galactosyl-diphosphoundecaprenol in the cytosol. UDP galactose:undecaprenyl-phosphate galactose phosphotransferase (EC 2.7.8.6), no gene assigned.

4-hydroxyphenylacetate degradation
- 4-Hydroxy-2-ketopimelate <-> Pyruvate + 4-Oxobutanoate in the cytosol. 4-hydroxy-2-oxo-heptandioate succinate semialdehyde-lyase (EC 4.1.2.-), no gene assigned.

Tyrosine metabolism
- 2,4-Dihydroxyhept-2-enedioate -> Pyruvate + 4-Oxobutanoate in the cytosol. rxn01203 (EC 4.1.2.-), no gene assigned.
- 4-Hydroxy-enol-phenylpyruvate -> p-hydroxyphenylpyruvate in the cytosol. 3-(4-Hydroxyphenyl)pyruvate keto-enol-isomerase (EC 5.3.2.1), no gene assigned.

sedoheptulose bisphosphate bypass
- ATP + Sedoheptulose7-phosphate -> ADP + Sedoheptulose 1,7-bisphosphate in the cytosol. ATP:Sedoheptulose 7-phosphate 1-phosphotransferase (EC 2.7.1.11), no gene assigned.

L-lysine biosynthesis I
- Pyruvate + L-Aspartate4-semialdehyde -> 2 H2O + H+ + Dihydrodipicolinate in the cytosol. L-Aspartate-4-semialdehyde hydro-lyase (adding pyruvate and (EC 4.2.1.52), no gene assigned.

C5-Branched dibasic acid metabolism
- ATP + CoA + Itaconate <-> ADP + Phosphate + Itaconyl-CoA in the cytosol. Itaconate:CoA ligase (ADP-forming) (EC 6.2.1.5), no gene assigned.

Cyanoamino acid metabolism
- H2O + (R)-Amygdalin -> D-Glucose + (R)-Prunasin in the cytosol. amygdalin beta-glucosidase (EC 3.2.1.117), no gene assigned.
- H2O + (R)-Prunasin -> D-Glucose + Mandelonitrile in the cytosol. (R)-Prunasin beta-D-glucohydrolase (EC 3.2.1.118), no gene assigned.

superpathway of pentose and pentitol degradation
- D-Arabinonate -> H2O + 2-Dehydro-3-deoxy-D-xylonate in the cytosol. D-Arabinonate hydro-lyase (EC 4.2.1.5), no gene assigned.

L-cysteine degradation III
- HCN + Mercaptopyruvate <-> Pyruvate + H+ + Thiocyanate in the cytosol. 3-mercaptopyruvate:cyanide sulfurtransferase (EC 2.8.1.2), no gene assigned.

superpathway of seleno-compound metabolism
- O-Acetyl-L-serine + Selenide <-> Acetate + H+ + Selenocysteine in the cytosol. O3-Acetyl-L-serine acetate-lyase (adding hydrogen sulfide) (EC 2.5.1.47), no gene assigned.

D-Arginine and D-ornithine metabolism
- H2O + NADP + 2,4-Diaminopentanoate <-> NADPH + NH3 + H+ + 2-Amino-4-oxopentanoate in the cytosol. D-threo-2,4-diaminopentanoate:NADP+ oxidoreductase(phosphorylating) (EC 1.2.1.12, 1.4.1.12), no gene assigned.

enterobacterial common antigen biosynthesis
- 2-Oxoglutarate + dTDP-4-amino-4,6-dideoxy-D-galactose -> L-Glutamate + dTDP-4-oxo-6-deoxy-D-glucose in the cytosol. dTDP-4-amino-4,6-dideoxy-D-galactose:2-oxoglutarate aminotransferase (EC 2.6.1.59, 2.6.1.33), no gene assigned.

lactose degradation II
- H2O + 3-Ketolactose -> beta-D-Glucose + 3-Keto-beta-D-galactose in the cytosol. 3-Ketolactose galactohydrolase (EC 3.2.1.23), no gene assigned.

Selenocompound metabolism
- H2O + Selenocystathionine -> NH3 + Pyruvate + Selenohomocysteine in the cytosol. Selenocystathionine L-homocysteine-lyase (deaminating) (EC 4.4.1.8), no gene assigned.
- 3 NADPH + 3 H+ + Selenite -> 3 H2O + 3 NADP + Selenide in the cytosol. Hydrogen selenide:NADP+ oxidoreductase (EC 1.8.1.-), no gene assigned.

Chlorocyclohexane and chlorobenzene degradation
- H2O + Chloroacetic acid <-> H+ + Cl- + Glycolate in the cytosol. Chloroacetic acid halidohydrolase (EC 3.8.1.2, 3.8.1.3), no gene assigned.

Styrene degradation
- Acetate + Lactoyl-CoA <-> Acetyl-CoA + L-Lactate in the cytosol. rxn03798 (EC 2.8.3.1), no gene assigned.

acetyl-CoA fermentation to butanoate II
- NADPH + H+ + Acetoacetyl-CoA -> NADP + 3-Hydroxybutanoyl-CoA in the cytosol. (S)-3-Hydroxybutanoyl-CoA:NADP+ oxidoreductase (EC 1.1.1.157), no gene assigned.

superpathway of ergosterol biosynthesis I
- NADPH + H+ + 2 Farnesyldiphosphate -> NADP + 2 PPi + Supraene in the cytosol. Squalene synthase (EC 2.5.1.21), no gene assigned.

Limonene and pinene degradation
- H2O + NAD + Perillaldehyde -> NADH + 2 H+ + Perillic acid in the cytosol. Aldehyde:NAD+ oxidoreductase (EC 1.2.1.3), no gene assigned.

Biosynthesis of ansamycins
- ribose-5-phosphate + Aminofructose 6-phosphate -> Sedoheptulose7-phosphate + Iminoerythrose 4-phosphate in the cytosol. sedoheptulose-7-phosphate:D-glyceraldehyde-3-phosphate (EC 2.2.1.1), no gene assigned.

Metabolism of xenobiotics by cytochrome P450
- NADP + 1,2-Dihydronaphthalene-1,2-diol -> NADPH + H+ + 1,2-Naphthalenediol in the cytosol. 1,2-Dihydronaphthalene-1,2-diol dehydrogenase (EC 1.3.1.20), no gene assigned.

adenosylcobalamin biosynthesis II (aerobic)
- S-Adenosyl-homocysteine + H+ + Precorrin 2 -> S-Adenosyl-L-methionine + Precorrin 1 in the cytosol. S-adenosyl-L-methionine:precorrin-1 C-methyltransferase (EC 2.1.1.107), no gene assigned.
- S-Adenosyl-homocysteine + H+ + Precorrin 1 -> S-Adenosyl-L-methionine + UroporphyrinogenIII in the cytosol. S-adenosyl-L-methionine:uroporphyrinogen-III C-methyltransferase (EC 2.1.1.107), no gene assigned.

tetrahydropteridine recycling
- NAD + Tetrahydropteridine -> NADH + H+ + Dihydropteridine in the cytosol. 5,6,7,8-tetrahydropteridine:NADH+ oxidoreductase (EC 1.5.1.34), no gene assigned.
- NADP + Tetrahydropteridine -> NADPH + H+ + Dihydropteridine in the cytosol. 5,6,7,8-tetrahydropteridine:NADPH+ oxidoreductase (EC 1.5.1.34), no gene assigned.

long-chain fatty acid activation
- ATP + CoA + H+ + Myristic acid -> PPi + AMP + Myristoyl-CoA in the cytosol. fatty-acid--CoA ligase (tetradecanoate) (EC 6.2.1.3), no gene assigned.

N-Glycan biosynthesis
- GDP-mannose + Dolichyl phosphate <-> GDP + Dolichyl phosphate D-mannose in the cytosol. GDPmannose:dolichyl-phosphate O-beta-D-mannosyltransferase (EC 2.4.1.83), no gene assigned.

S-adenosyl-L-methionine cycle I
- S-Ribosylhomocysteine -> Homocysteine + 4-5-dihydroxy-2-3-pentanedione in the cytosol. S-(5-deoxy-D-ribos-5-yl)-L-homocysteine homocysteine-lyase (EC 4.4.1.21), no gene assigned.

Ether lipid metabolism
- Acyl-CoA + 1-Alkyl-sn-glycero-3-phosphate -> CoA + 2-Acyl-1-alkyl-sn-glycero-3-phosphate in the cytosol. Acetyl-CoA:1-alkyl-sn-glycero-3-phosphate 2-O-acetyltransferase (EC 2.3.1.51), no gene assigned.

UREA CYCLE
- 2 ATP + NH3 + H2CO3 -> 2 ADP + Phosphate + H+ + Carbamoylphosphate in the cytosol. rxn07456 (EC 6.3.5.5), no gene assigned.

Biosynthesis of unsaturated fatty acids
- NADPH + H+ + 3-Oxostearoyl-CoA -> NADP + 3-Hydroxystearoyl-CoA in the cytosol. rxn07573 (EC 1.1.1.-), no gene assigned.

superpathway of cytosolic glycolysis (plants), pyruvate dehydrogenase and TCA cycle
- NAD + CoA + 2-Oxoglutarate -> NADH + CO2 + Succinyl-CoA in the cytosol. 2-Oxogluterate dehydrogenase (EC 1.2.4.2, 1.8.1.4, 2.3.1.61), no gene assigned.

superpathway of fatty acid biosynthesis II (plant)
- NADH + H+ + (2E)-Hexadecenoyl-[acp] -> NAD + Palmitoyl-ACP in the cytosol. enoyl-[acyl-carrier-protein] reductase (NADH) (n-C16:0) (EC 1.3.1.9), no gene assigned.

superpathway of branched chain amino acid biosynthesis
- NADPH + H+ + 2-Aceto-2-hydroxybutanoate -> NADP + 2,3-Dihydroxy-3-methylvalerate in the cytosol. ketol-acid reductoisomerase (2-Acetolactate) (EC 1.1.1.86), no gene assigned.

superpathway of fatty acid biosynthesis initiation (E. coli)
- H+ + Malonyl-acyl-carrierprotein- -> CO2 + Acetyl-ACP in the cytosol. Malonyl-ACP decarboxylase (EC 2.3.1.-, 2.3.1.41, 4.1.1.-), no gene assigned.

superpathway of phospholipid biosynthesis I (bacteria)
- Glycerol-3-phosphate + strcoa -> CoA + 1-octadecanoyl-sn-glycerol 3-phosphate in the cytosol. stearoyl-glycerol-3-phosphate O-acyltransferase (EC 2.3.1.15), no gene assigned.

Flavone and flavonol biosynthesis
- H2O + Luteolin 7-O-[beta-D-glucuronosyl-(1->2)-beta-D-glucuronide]-4'-O-beta-D- glucuronide -> Glucuronate + Luteolin 7-O-beta-D-diglucuronide in the cytosol. beta-D-glucuronoside glucuronosohydrolase (EC 3.2.1.31), no gene assigned.

1,5-anhydrofructose degradation
- NADPH + H+ + 1,5-Anhydro-D-fructose -> NADP + 1,5-Anhydro-D-mannitol in the cytosol. 1,5-anhydro-D-mannitol:NADP+ oxidoreductase (EC 1.1.1.292), no gene assigned.

sulfide oxidation III (persulfide dioxygenase)
- H2O + O2 + S-Sulfanylglutathione -> GSH + Sulfite in the cytosol. S-sulfanylglutathione:oxygen oxidoreductase (EC 1.13.11.18), no gene assigned.

ketogluconate metabolism
- NADP + L-Sorbosonate <-> NADPH + H+ + 2,5-diketo-D-gluconate in the cytosol. 2-dehydro-L-idonate:NADP+ 5-oxidoreductase (EC 1.1.1.274), no gene assigned.

ATP biosynthesis
- ADP [cytosol] + Phosphate [cytosol] + 4 H+ [extracellularC] -> H2O [cytosol] + ATP [cytosol] + 3 H+ [cytosol]. ATP synthase (four protons for one ATP) (periplasm) (EC 3.6.3.14, 7.1.2.2), no gene assigned.

L-leucine degradation I
- ADP + Phosphate + Isovaleryl-CoA -> ATP + CoA + Isovaleric acid in the cytosol. 4-Methyl-2-oxopentanoate:NAD+ oxidoreductase (EC 1.2.1.25), no gene assigned.